Ether lipid metabolism - Plasmodium vivax
KEGG pathway pvx00565
Organism: Plasmodium vivax (Eukaryotes > Protists > Alveolates > Apicomplexans)
Genes are placed on KEGG's reference pathway by orthology. The organism may not use every step.
Class: Metabolism > Lipid metabolism

## Reactions
O-1-Alk-1-enyl-2-acyl-sn-glycero-3-phosphoethanolamine <=> 1-Alkenyl-2-acylglycerol. O-1-Alk-1-enyl-2-acyl-sn-glycero-3-phosphoethanolamine + CMP <=> 1-Alkenyl-2-acylglycerol + CDP-ethanolamine (R07384, EC 2.7.8.1). Catalysed by ethanolaminephosphotransferase: PVX_114515.
1-Alkyl-2-acylglycerol => 1-Alkyl-2-acylglycerophosphoethanolamine. CDP-ethanolamine + 1-Alkyl-2-acylglycerol <=> CMP + 1-Alkyl-2-acylglycerophosphoethanolamine (R06364, EC 2.7.8.1). Catalysed by ethanolaminephosphotransferase: PVX_114515.
